D-alanine biosynthesis in Gallibacterium salpingitidis

Class: Amino-acid biosynthesis. Proteins placed by automatic annotation (unreviewed entries).

Sub-pathway: D-alanine from L-alanine
Step 1 of 1: alanine racemase (EC 5.1.1.1). Genes: alr (QS62_05635, A0A1A7NYA6)
  L-alanine = D-alanine [RHEA:20249]
